NAD Metabolism in Bacillus mesonae FJAT 13985
Subsystem of EMBL GEMs Bacillus mesonae FJAT 13985, a genome-scale metabolic model of Bacillus mesonae FJAT 13985. It holds 4 reactions and 4 genes.
The model file names no subsystems; reactions are grouped by the subsystem or pathway that their identifiers have in BiGG, VMH, KEGG or MetaCyc, so a group may be only a fragment of its pathway.

reaction | equation | compartment | EC | gene rule | PMID
NMNHYD: Nicotinamide ribonucleotide phosphohydrolase | H2O + NMN → Phosphate + N Ribosylnicotinamide C11H15N2O5 | cytosol | 3.1.3.5 | WP_066386818.1 or WP_066399328.1 | -
PNP: Purine nucleoside phosphorylase | Phosphate + N Ribosylnicotinamide C11H15N2O5 ⇌ H+ + Nicotinamide + Alpha-D-Ribose 1-phosphate | cytosol | 2.4.2.1 | WP_066384593.1 or WP_066398649.1 | -
NP1: Nucleotide phosphatase | H+ + Nicotinate + Alpha-D-Ribose 1-phosphate → Phosphate + Nicotinate D-ribonucleoside | cytosol | 2.4.2.1 | - | -
NICRNS: Nicotinate D-ribonucleotide synthase (ATP) | ATP + Nicotinate D-ribonucleoside → ADP + H+ + Nicotinate D-ribonucleotide | cytosol | 2.7.1.173 | WP_066386818.1 or WP_066399328.1 | -